Organism: Leptospira wolbachii serovar Codice str. CDC. Proteins placed by automatic annotation (unreviewed entries).

Sub-pathway: phosphatidylethanolamine from CDP-diacylglycerol
Step 2 of 2: phosphatidylserine decarboxylase (EC 4.1.1.65). Genes: psd (LEP1GSC195_0373, R9A8Y2)
  a 1,2-diacyl-sn-glycero-3-phospho-L-serine + H(+) = a 1,2-diacyl-sn-glycero-3-phosphoethanolamine + CO2 [RHEA:20828]

Pathway: phosphatidylethanolamine biosynthesis (phospholipid metabolism) in Leptospira wolbachii serovar Codice str. CDC.
